Reactions with no subsystem in Chryseobacterium bovis DSM 19482
Subsystem of EMBL GEMs Chryseobacterium bovis DSM 19482, a genome-scale metabolic model of Chryseobacterium bovis DSM 19482. It holds 12 reactions and 9 genes.

1. Oxygen Independent coproporphyrinogen-III oxidase
   2 S-Adenosyl-L-methionine + Coproporphyrinogen III + 2 NADPH + 2 Ferredoxin (oxidized form 4:2) -> 2 CO2 + 2 5'-Deoxyadenosine + 2 H+ + 2 L-Methionine + 2 NADP+ + Protoporphyrinogen IX + 2 Ferredoxin (reduced form 4:2)  (cytosol)
   Genes: WP_076783194.1

2. Biomass reaction
   0.000215957 10-Formyltetrahydrofolate + 0.497466 L-Alanine + 0.000215957 S-Adenosyl-L-methionine + 0.286451 L-Arginine + 0.233442 L-Asparagine + 0.233442 L-Aspartate + 52.4155 ATP + 0.00504062 Calcium + 0.00504062 Chloride + 0.000557809 CoA + 9.68419e-05 Co2+ + 0.129292 CTP + 0.000686609 Cu2+ + 0.0886878 L-Cysteine + 0.0253397 DATP + 0.0261638 DCTP + 0.0261638 DGTP + 0.0253397 DTTP + 0.000215957 FAD + 0.00650293 Fe2+ + 0.00756142 Fe3+ + 0.254849 L-Glutamine + 0.254849 L-Glutamate + 0.59329 Glycine + 0.208303 GTP + 47.0666 H2O + 0.0917461 L-Histidine + 0.281354 L-Isoleucine + 0.189029 Potassium + 0.436303 L-Leucine + 0.332324 L-Lysine + 0.148832 L-Methionine + 0.00840103 Magnesium + 0.000215957 5,10-Methylenetetrahydrofolate + 0.000669178 Mn2+ + 9.68419e-05 Menaquinol 8 + 0.00177318 NAD+ + 0.000432883 NADP+ + 0.179414 L-Phenylalanine + 0.214074 L-Proline + 0.000215957 Pyridoxal 5'-phosphate + 0.000215957 Riboflavin + 0.208977 L-Serine + 0.004201 Sulfate + 0.000215957 5,6,7,8-Tetrahydrofolate + 0.000215957 Thiamine diphosphate + 0.245675 L-Threonine + 0.0550478 L-Tryptophan + 0.133541 L-Tyrosine + 0.0968419 Undecaprenyl-diphospho-N-acetylmuramoyl-(N-acetylglucosamine)-L-ala-D-glu-meso-2,6-diaminopimeloyl-D-ala-D-ala + 0.139553 UTP + 0.409798 L-Valine + 0.000330231 Zinc -> 52.2462 ADP + 52.2462 H+ + 52.242 Phosphate + 0.749462 Diphosphate  (cytosol)

3. 3 hydroxyacyl CoA dehydratase  3 hydroxydodecanoyl CoA
   (S)-3-Hydroxydodecanoyl-CoA <-> H2O + Trans Dodec 2 enoyl CoA  (cytosol)

4. Glutathione peroxidase
   Oxidized glutathione + 2 H2O <-> 2 Reduced glutathione + Hydrogen peroxide  (extracellular space)
   Genes: WP_076783899.1

5. 3 hydroxyacyl CoA dehydrogenase  acetoacetyl CoA
   Acetoacetyl-CoA + H+ + NADH <-> NAD+ + S 3 Hydroxybutyryl CoA  (cytosol)
   Genes: WP_076782743.1 or WP_076784013.1

6. 3 hydroxyacyl CoA dehydratase  3 hydroxybutanoyl CoA
   S 3 Hydroxybutyryl CoA <-> Crotonoyl-CoA + H2O  (cytosol)

7. Hydroxymethylglutaryl CoA synthase (ir), EC 2.3.3.10
   Acetoacetyl-CoA + Acetyl-CoA + H2O -> CoA + H+ + Hydroxymethylglutaryl CoA  (cytosol)
   Genes: WP_076784407.1

8. Hydroxymethylglutaryl CoA reductase (ir), EC 1.1.1.34
   2 H+ + 2 NADPH + Hydroxymethylglutaryl CoA -> CoA + 2 NADP+ + R Mevalonate  (cytosol)
   Genes: WP_076781973.1

9. Acetohydroxy acid isomeroreductase, EC 1.1.1.86
   (S)-2-Acetolactate + H+ + NADPH -> (R)-2,3-Dihydroxy-3-methylbutanoate + NADP+  (cytosol)
   Genes: WP_076782697.1

10. Phosphoglycerate kinase
   3-Phospho-D-glyceroyl phosphate + ADP <-> 3-Phospho-D-glycerate + ATP  (cytosol)
   Genes: WP_076782915.1

11. Cystathionine g lyase
   H2O + L Cystathionine -> 2-Oxobutanoate + L-Cysteine + Ammonium  (cytosol)
   Genes: WP_076782500.1

12. O succinylhomoserine lyase  L cysteine
   L-Cysteine + O-Succinyl-L-homoserine -> H+ + Succinate + L Cystathionine  (cytosol)

Genes: WP_076783194.1, WP_076782500.1, WP_076783899.1, WP_076782743.1, WP_076784013.1, WP_076781973.1, WP_076784407.1, WP_076782697.1, WP_076782915.1